Organism: Pseudomonas bijieensis. Proteins placed by automatic annotation (unreviewed entries).

Sub-pathway: CO(2) and NH(3) from urea (urease route)
Step 1 of 1: urease (EC 3.5.1.5). Genes: ureC (GN234_00035, A0A6N1C5J7), ureAB (GN234_00040, A0A6N1C865), ureB (GN234_15055, A0A6N1CET7), ureC (GN234_15060, A0A6N1CFR5)
  urea + 2 H2O + H(+) = hydrogencarbonate + 2 NH4(+) [RHEA:20557]

Pathway: urea degradation (nitrogen metabolism) in Pseudomonas bijieensis.
